Tricarboxylic acid cycle in Clostridium bovifaecis

Class: Carbohydrate metabolism. Proteins placed by automatic annotation (unreviewed entries).

Sub-pathway: isocitrate from oxaloacetate
Step 1 of 2: citrate synthase (unknown stereospecificity) (EC 2.3.3.16); citrate (Si)-synthase (EC 2.3.3.1). Genes: GOM49_06645 (A0A6I6EMD1)
  oxaloacetate + acetyl-CoA + H2O = citrate + CoA + H(+) [RHEA:16845]

Not placed at a step:
Other members. Genes: GOM49_11370 (A0A6I6EZ86)
